Pathway: Phenylalanine, tyrosine and tryptophan biosynthesis - Mariniflexile rhizosphaerae
KEGG pathway marf00400
Organism: Mariniflexile rhizosphaerae (Prokaryotes > Bacteria > Bacteroidota > Mariniflexile)
Genes are placed on KEGG's reference pathway by orthology. The organism may not use every step.
Class: Metabolism > Amino acid metabolism

[Tryptophan biosynthesis, chorismate => tryptophan (module M00023, complete in this genome)]
1. Chorismate => Anthranilate. Chorismate + Ammonia <=> Anthranilate + Pyruvate + H2O (R00985, EC 4.1.3.27). Catalysed by anthranilate synthase component I: CJ739_2611; anthranilate synthase component II: CJ739_2610. Alternatively: Chorismate + L-Glutamine <=> Anthranilate + Pyruvate + L-Glutamate (R00986, EC 4.1.3.27). Catalysed by anthranilate synthase component I: CJ739_2611; anthranilate synthase component II: CJ739_2610.
2. Anthranilate <=> N-(5-Phospho-D-ribosyl)anthranilate. N-(5-Phospho-D-ribosyl)anthranilate + Diphosphate <=> Anthranilate + 5-Phospho-alpha-D-ribose 1-diphosphate (R01073, EC 2.4.2.18). Catalysed by anthranilate phosphoribosyltransferase: CJ739_2608.
3. N-(5-Phospho-D-ribosyl)anthranilate <=> 1-(2-Carboxyphenylamino)-1-deoxy-D-ribulose 5-phosphate (R03509, EC 5.3.1.24). Catalysed by phosphoribosylanthranilate isomerase: CJ739_2606.
4. 1-(2-Carboxyphenylamino)-1-deoxy-D-ribulose 5-phosphate <=> Indoleglycerol phosphate. 1-(2-Carboxyphenylamino)-1-deoxy-D-ribulose 5-phosphate <=> Indoleglycerol phosphate + CO2 + H2O (R03508, EC 4.1.1.48). Catalysed by indole-3-glycerol phosphate synthase: CJ739_2607.
5. Indoleglycerol phosphate <=> L-Tryptophan. L-Serine + Indoleglycerol phosphate <=> L-Tryptophan + D-Glyceraldehyde 3-phosphate + H2O (R02722, EC 4.2.1.20). Catalysed by tryptophan synthase alpha chain: CJ739_2603; tryptophan synthase beta chain: CJ739_2605.

[Shikimate pathway, phosphoenolpyruvate + erythrose-4P => chorismate (module M00022, partly present)]
1. Phosphoenolpyruvate + D-Erythrose 4-phosphate => 2-Dehydro-3-deoxy-D-arabino-heptonate 7-phosphate. Reaction R01826. No gene is listed for this step.
2. 2-Dehydro-3-deoxy-D-arabino-heptonate 7-phosphate => 3-Dehydroquinate. 2-Dehydro-3-deoxy-D-arabino-heptonate 7-phosphate <=> 3-Dehydroquinate + Orthophosphate (R03083, EC 4.2.3.4). Catalysed by 3-dehydroquinate synthase: CJ739_3417.
3. 3-Dehydroquinate <=> 3-Dehydroshikimate. 3-Dehydroquinate <=> 3-Dehydroshikimate + H2O (R03084, EC 4.2.1.10). Catalysed by 3-dehydroquinate dehydratase II: CJ739_2941.
4. 3-Dehydroshikimate <=> Shikimate. Reaction R02413. No gene is listed for this step.
5. Shikimate => Shikimate 3-phosphate. ATP + Shikimate <=> ADP + Shikimate 3-phosphate (R02412, EC 2.7.1.71). Catalysed by shikimate kinase: CJ739_52.
6. Shikimate 3-phosphate <=> 5-O-(1-Carboxyvinyl)-3-phosphoshikimate. Phosphoenolpyruvate + Shikimate 3-phosphate <=> Orthophosphate + 5-O-(1-Carboxyvinyl)-3-phosphoshikimate (R03460, EC 2.5.1.19). Catalysed by 3-phosphoshikimate 1-carboxyvinyltransferase: CJ739_2155.
7. 5-O-(1-Carboxyvinyl)-3-phosphoshikimate => Chorismate. 5-O-(1-Carboxyvinyl)-3-phosphoshikimate <=> Chorismate + Orthophosphate (R01714, EC 4.2.3.5). Catalysed by chorismate synthase: CJ739_3280.

[Phenylalanine biosynthesis, chorismate => phenylpyruvate => phenylalanine (module M00024, partly present)]
1. Chorismate <=> Prephenate (R01715, EC 5.4.99.5). Catalysed by chorismate mutase: CJ739_2147.
2. Prephenate => Phenylpyruvate. Prephenate <=> Phenylpyruvate + H2O + CO2 (R01373, EC 4.2.1.51). Catalysed by prephenate dehydratase: CJ739_2144.
3. Phenylpyruvate <=> L-Phenylalanine. L-Phenylalanine + 2-Oxoglutarate <=> Phenylpyruvate + L-Glutamate (R00694, EC 2.6.1.1, 2.6.1.9). Catalysed by aspartate aminotransferase: CJ739_553, CJ739_764; histidinol-phosphate aminotransferase: CJ739_3451.

[Tyrosine biosynthesis, chorismate => HPP => tyrosine (module M00025, partly present)]
1. Chorismate <=> Prephenate. Reaction R01715 (CJ739_2147), as in step 1 of module M00024.
2. Prephenate <=> 3-(4-Hydroxyphenyl)pyruvate. Prephenate + NAD+ <=> 3-(4-Hydroxyphenyl)pyruvate + CO2 + NADH + H+ (R01728, EC 1.3.1.12). Catalysed by prephenate dehydrogenase: CJ739_2146.
3. 3-(4-Hydroxyphenyl)pyruvate <=> L-Tyrosine. L-Tyrosine + 2-Oxoglutarate <=> 3-(4-Hydroxyphenyl)pyruvate + L-Glutamate (R00734, EC 2.6.1.1, 2.6.1.9). Catalysed by aspartate aminotransferase: CJ739_553, CJ739_764; histidinol-phosphate aminotransferase: CJ739_3451.

[Further reactions]
- L-Arogenate => L-Phenylalanine. L-Arogenate <=> L-Phenylalanine + H2O + CO2 (R00691, EC 4.2.1.51). Catalysed by prephenate dehydratase: CJ739_2144.
- Indoleglycerol phosphate <=> Indole. Indoleglycerol phosphate <=> Indole + D-Glyceraldehyde 3-phosphate (R02340, EC 4.2.1.20). Catalysed by tryptophan synthase alpha chain: CJ739_2603; tryptophan synthase beta chain: CJ739_2605.
- Indole => L-Tryptophan. L-Serine + Indole <=> L-Tryptophan + H2O (R00674, EC 4.2.1.20). Catalysed by tryptophan synthase alpha chain: CJ739_2603; tryptophan synthase beta chain: CJ739_2605.
- L-Phenylalanine => L-Tyrosine. Tetrahydrobiopterin + L-Phenylalanine + Oxygen <=> Dihydrobiopterin + L-Tyrosine + H2O (R01795, EC 1.14.16.1). Catalysed by phenylalanine-4-hydroxylase: CJ739_2242.

[Modules complete in this genome]
- Tryptophan biosynthesis, chorismate => tryptophan (M00023)
